NAD Metabolism in Legionella waltersii ATCC 51914
Subsystem of EMBL GEMs Legionella waltersii ATCC 51914, a genome-scale metabolic model of Legionella waltersii ATCC 51914. It holds 5 reactions and 3 genes.
The model file names no subsystems; reactions are grouped by the subsystem or pathway that their identifiers have in BiGG, VMH, KEGG or MetaCyc, so a group may be only a fragment of its pathway.

- ATP + Deamino-NAD+ + L-Glutamine + H2O → AMP + L-Glutamate + H+ + NAD+ + Diphosphate in the cytosol. Nicotinate-mononucleotide adenylyltransferase (EC 6.3.5.1), encoded by WP_058481460.1.
- H2O + NMN → Phosphate + N Ribosylnicotinamide C11H15N2O5 in the cytosol. Nicotinamide ribonucleotide phosphohydrolase (EC 3.1.3.5), encoded by WP_058481237.1.
- Phosphate + N Ribosylnicotinamide C11H15N2O5 ⇌ H+ + Nicotinamide + Alpha-D-Ribose 1-phosphate in the cytosol. Purine nucleoside phosphorylase (EC 2.4.2.1), encoded by WP_058479562.1.
- H+ + Nicotinate + Alpha-D-Ribose 1-phosphate → Phosphate + Nicotinate D-ribonucleoside in the cytosol. Nucleotide phosphatase (EC 2.4.2.1), no gene assigned.
- ATP + Nicotinate D-ribonucleoside → ADP + H+ + Nicotinate D-ribonucleotide in the cytosol. Nicotinate D-ribonucleotide synthase (ATP) (EC 2.7.1.173), encoded by WP_058481237.1.